Gut microbiome atlas model msp_1839: Steroid hormone biosynthesis
Organism: unclassified Muribaculaceae (metagenomic species pangenome msp_1839)
3 reactions.
The model file names no subsystems; reactions are grouped by the subsystem or pathway that their identifiers have in BiGG, VMH, KEGG or MetaCyc, so a group may be only a fragment of its pathway.

1. 5alpha-pregnane-3,20-dione:NADP+ 5-oxidoreductase, EC 1.3.1.30
   NADPH + H+ + Progesterone -> NADP + 5alpha-Pregnane-3,20-dione  (cytosol)

2. Estrone 3-sulfate sulfohydrolase, EC 3.1.6.1
   H2O + Estrone 3-sulfate -> Sulfate + H+ + Estrone  (cytosol)

3. 5alpha-Dihydrodeoxycorticosterone:NADP+ 5-oxidoreductase, EC 1.3.1.30
   NADPH + H+ + DOC <-> NADP + Allopregnane-21-ol-3,20-dione  (cytosol)